Organism: Actinomadura geliboluensis. Proteins placed by automatic annotation (unreviewed entries).

Member: beta-ketoacyl-[acyl-carrier-protein] synthase III (EC 2.3.1.180). Genes: fabH (ETD96_15975, A0A5S4HI17)
  malonyl-[ACP] + acetyl-CoA + H(+) = 3-oxobutanoyl-[ACP] + CO2 + CoA [RHEA:12080]
Member: beta-ketoacyl-[acyl-carrier-protein] synthase I (EC 2.3.1.41); beta-ketoacyl-[acyl-carrier-protein] synthase II (EC 2.3.1.179). Genes: ETD96_15985 (A0A5S4H150)
  a fatty acyl-[ACP] + malonyl-[ACP] + H(+) = a 3-oxoacyl-[ACP] + holo-[ACP] + CO2 [RHEA:22836]
  (9Z)-hexadecenoyl-[ACP] + malonyl-[ACP] + H(+) = 3-oxo-(11Z)-octadecenoyl-[ACP] + holo-[ACP] + CO2 [RHEA:55040]
Other members. Genes: acpP (ETD96_15980, A0A5S4H1S1)

Pathway: fatty acid biosynthesis (lipid metabolism) in Actinomadura geliboluensis.
